Organism: Zoogloea oleivorans. Proteins placed by automatic annotation (unreviewed entries).

Sub-pathway: phosphatidylethanolamine from CDP-diacylglycerol
Step 2 of 2: phosphatidylserine decarboxylase (EC 4.1.1.65). Genes: psd (ETQ85_02050, A0A6C2D6S6)
  a 1,2-diacyl-sn-glycero-3-phospho-L-serine + H(+) = a 1,2-diacyl-sn-glycero-3-phosphoethanolamine + CO2 [RHEA:20828]

Not placed at a step:
Other members. Genes: psd (ETQ85_10025, A0A6C2CZC6)

Pathway: phosphatidylethanolamine biosynthesis (phospholipid metabolism) in Zoogloea oleivorans.
